Organism: Oryza alta
Source: MapMan bin assignment (PLAZA 5.0)

Genes assigned to this bin (2):
- GWHGAZTO034310
- GWHGAZTO083221

MapMan bin: Coenzyme metabolism > chlorophyll metabolism > chlorophyll biosynthesis > chlorophyll synthase (CHLG)
Identifier: 7.13.1.5
Parent bin: Coenzyme metabolism > chlorophyll metabolism > chlorophyll biosynthesis
